Glutathione metabolism in Mycosphaerella graminicola (strain CBS 115943 / IPO323)
Subsystem of Path2Models BMID000000142190, a genome-scale metabolic model of Mycosphaerella graminicola (strain CBS 115943 / IPO323). It holds 23 reactions and 36 genes.
The model assigns no subsystems; reactions are grouped by the KEGG pathway of their KEGG reaction, so a group may be only a fragment of its pathway. Arrows are two-way because the pipeline did not curate directions.

- H(+) + 6-O-phosphono-D-glucono-1,5-lactone + NADPH <=> NADP(+) + beta-D-glucose 6-phosphate(2-) in the intracellular. D-glucose-6-phosphate:NADP+ 1-oxidoreductase (EC 1.1.1.49), encoded by G6PD [MYCGRDRAFT_100879].
- CO(2) + D-ribulose 5-phosphate(2-) + NADPH <=> 6-phosphonatooxy-D-gluconate + NADP(+) in the intracellular. 6-phospho-D-gluconate:NADP+ 2-oxidoreductase (decarboxylating) (EC 1.1.1.-, 1.1.1.44), encoded by GND1 [MYCGRDRAFT_109986] or MYCGRDRAFT_64902.
- CO(2) + 2-oxoglutarate + NADPH <=> NADP(+) + isocitrate(3-) in the intracellular. Isocitrate:NADP+ oxidoreductase (decarboxylating) (EC 1.1.1.42), encoded by IDP1 [MYCGRDRAFT_98270] or IDH2 [MYCGRDRAFT_101434] or IDH1 [MYCGRDRAFT_105053].
- H(+) + glutathione disulfide(2-) + NADPH <=> NADP(+) + 2 glutathione in the intracellular. glutathione:NADP+ oxidoreductase (EC 1.6.4.2, 1.8.1.7), encoded by MYCGRDRAFT_106278.
- hydrogen peroxide + 2 glutathione <=> glutathione disulfide(2-) + 2 H2O in the intracellular. glutathione:hydrogen-peroxide oxidoreductase (EC 1.11.1.9), encoded by MYCGRDRAFT_102589.
- H(+) + glutathione + ADP + phosphate <=> glycine + ATP + L-gamma-glutamyl-L-cysteinate(1-) in the intracellular. gamma-L-glutamyl-L-cysteine:glycine ligase (ADP-forming) (EC 6.3.2.3), encoded by MYCGRDRAFT_74536.
- H(+) + L-gamma-glutamyl-L-cysteinate(1-) + ADP + phosphate <=> ATP + L-cysteine zwitterion + L-glutamate in the intracellular. L-glutamate:L-cysteine gamma-ligase (ADP-forming) (EC 6.3.2.2), encoded by MYCGRDRAFT_107644 or MYCGRDRAFT_66652.
- H2O + L-cysteinylglycine <=> glycine + L-cysteine zwitterion in the intracellular. L-cysteinylglycine dipeptidase (EC 3.4.11.1, 3.4.11.2, 3.4.11.23, 3.4.13.-, 3.4.13.18, 3.4.13.3), encoded by MYCGRDRAFT_65568.
- H2O + R-S-Cysteinylglycine <=> S-alkyl-L-cysteine + glycine in the intracellular. R04951 (EC 3.4.11.1, 3.4.11.2, 3.4.11.23, 3.4.13.-), encoded by MYCGRDRAFT_65568.
- H2O + R-S-Glutathione <=> H(+) + R-S-Cysteinylglycine + L-glutamate in the intracellular. (5-Glutamyl)-peptide:amino-acid 5-glutamyltransferase (EC 2.3.2.2), encoded by MYCGRDRAFT_45394 or MYCGRDRAFT_65045.
- H2O + glutathione <=> L-cysteinylglycine + L-glutamate in the intracellular. glutathione gamma-glutamylaminopeptidase (EC 2.3.2.2, 3.4.11.4, 3.4.19.13), encoded by MYCGRDRAFT_45394 or MYCGRDRAFT_65045.
- H(+) + an L-amino acid + glutathione <=> 5-L-glutamyl amino acid + L-cysteinylglycine in the intracellular. glutathione:L-amino-acid 5-glutamyltransferase (EC 2.3.2.2), encoded by MYCGRDRAFT_45394 or MYCGRDRAFT_65045.
- 2 H2O + ATP + 5-oxo-L-prolinate <=> H(+) + ADP + L-glutamate + phosphate in the intracellular. 5-oxo-L-proline amidohydrolase (ATP-hydrolysing) (EC 3.5.2.9), encoded by MYCGRDRAFT_106986 or MYCGRDRAFT_73114.
- hexyl group + R-S-Glutathione <=> glutathione + RX in the intracellular. RX:glutathione R-transferase (EC 2.5.1.18), encoded by MYCGRDRAFT_100257 or MYCGRDRAFT_102530 or MYCGRDRAFT_103202 or MYCGRDRAFT_103891 or MYCGRDRAFT_105101 or MYCGRDRAFT_105887 or MYCGRDRAFT_108479 or MYCGRDRAFT_31926 or GliG [MYCGRDRAFT_35698] or MYCGRDRAFT_48689 or MYCGRDRAFT_69648 or MYCGRDRAFT_86002 or MYCGRDRAFT_94490.
- H(+) + trypanothione disulfide(1+) + NADPH <=> trypanothione(1+) + NADP(+) in the intracellular. trypanathione:NADP+ oxidoreductase (EC 1.8.1.12), encoded by MYCGRDRAFT_101786 or MYCGRDRAFT_110972.
- H2O + 2'-deoxyribonucleoside diphosphate + trypanothione disulfide(1+) <=> trypanothione(1+) + ribonucleoside diphosphate in the intracellular. 2'-deoxyribonucleoside-diphosphate:trypanothione-disulfide 2'-oxidoreductase (EC 1.17.4.1), encoded by MYCGRDRAFT_101786 or MYCGRDRAFT_110972.
- H2O + trypanothione disulfide(1+) + a primary alcohol <=> trypanothione(1+) + alkyl hydroperoxide in the intracellular. trypanothione:hydroperoxide oxidoreductase (EC 1.11.1.15), encoded by MYCGRDRAFT_101786 or MYCGRDRAFT_110972.
- H2O + 2'-deoxyribonucleoside diphosphate + Tryparedoxin disulfide <=> ribonucleoside diphosphate + Tryparedoxin in the intracellular. 2'-deoxyribonucleoside-diphosphate:tryparedoxin-disulfide 2'-oxidoreductase (EC 1.17.4.1), encoded by MYCGRDRAFT_101786 or MYCGRDRAFT_110972.
- 2 H2O + L-dehydroascorbate <=> ascorbate + hydrogen peroxide in the intracellular. L-ascorbate:hydrogen-peroxide oxidoreductase (EC 1.11.1.11, 1.11.1.7), encoded by MYCGRDRAFT_33834 or MYCGRDRAFT_77793.
- H(+) + L-ornithinium(1+) <=> putrescine + CO(2) in the intracellular. L-ornithine carboxy-lyase (putrescine-forming) (EC 4.1.1.17), encoded by MYCGRDRAFT_44322 or MYCGRDRAFT_44913.
- H(+) + spermidine(3+) + 5'-S-methyl-5'-thioadenosine <=> putrescine + S-adenosylmethioninaminium in the intracellular. S-adenosylmethioninamine:putrescine 3-aminopropyltransferase (EC 2.5.1.16), encoded by MYCGRDRAFT_107360.
- H(+) + 5'-S-methyl-5'-thioadenosine + spermine(4+) <=> spermidine(3+) + S-adenosylmethioninaminium in the intracellular. S-adenosylmethioninamine:spermidine 3-aminopropyltransferase (EC 2.5.1.16, 2.5.1.22), encoded by MYCGRDRAFT_107360.
- H(+) + 5'-S-methyl-5'-thioadenosine + aminopropylcadaverine <=> S-adenosylmethioninaminium + cadaverine in the intracellular. S-adenosylmethioninamine:cadaverine 3-aminopropyltransferase (EC 2.5.1.16), encoded by MYCGRDRAFT_107360.

Genes: GND1, MYCGRDRAFT_64902, G6PD, MYCGRDRAFT_33834, MYCGRDRAFT_77793, MYCGRDRAFT_107360, MYCGRDRAFT_44322, MYCGRDRAFT_44913, MYCGRDRAFT_45394, MYCGRDRAFT_65045, MYCGRDRAFT_102589, IDP1, IDH2, IDH1, MYCGRDRAFT_74536, MYCGRDRAFT_107644, MYCGRDRAFT_66652, MYCGRDRAFT_106986, MYCGRDRAFT_73114, MYCGRDRAFT_100257, MYCGRDRAFT_102530, MYCGRDRAFT_103202, MYCGRDRAFT_103891, MYCGRDRAFT_105101, MYCGRDRAFT_105887, MYCGRDRAFT_108479, MYCGRDRAFT_31926, GliG, MYCGRDRAFT_48689, MYCGRDRAFT_69648, MYCGRDRAFT_86002, MYCGRDRAFT_94490, MYCGRDRAFT_106278, MYCGRDRAFT_101786, MYCGRDRAFT_110972, MYCGRDRAFT_65568